# RNA degradation - Penicillium rubens
KEGG pathway pcs03018
Organism: Penicillium rubens (Eukaryotes > Fungi > Ascomycetes > Eurotiomycetes)
Projected from a reference pathway through KEGG orthologs, so not all of it need apply to this organism.
Class: Genetic Information Processing > Folding, sorting and degradation

The correct processing, quality control and turnover of cellular RNA molecules are critical to many aspects in the expression of genetic information. In eukaryotes, two major pathways of mRNA decay exist and both pathways are initiated by poly(A) shortening of the mRNA. In the 5' to 3' pathway, this is followed by decapping which then permits the 5' to 3' exonucleolytic degradation of transcripts. In the 3' to 5' pathway, the exosome, a large multisubunit complex, plays a key role. The exosome exists in archaeal cells, too. In bacteria, endoribonuclease E, a key enzyme involved in RNA decay and processing, organizes a protein complex called degradosome. RNase E or R interacts with the phosphate-dependent exoribonuclease polynucleotide phosphorylase, DEAD-box helicases, and additional factors in the RNA-degrading complex.

Interactions and regulation (reference wiring, genes placed by orthology):
* Key: -> activation, -| inhibition, => induced expression, =| repressed expression, --- binding, -+- dissociation, ..> indirect effect, -/- lost interaction, ... state change.
* N7525_010844 [PABPC]/Pc16g09030 [PABPC] -> N7525_004886 [CNOT7_8]

Genes:
* N7525_001252: uncharacterized protein [K00850; EC 2.7.1.11]
* N7525_006597: uncharacterized protein [K01148; EC 3.1.13.4]
* N7525_000172: enolase [K01689; EC 4.2.1.11]
* N7525_006947: uncharacterized protein [K03514; EC 2.7.7.19]
* N7525_003782: Exoribonuclease phosphorolytic domain 1 [K03678]
* N7525_009239: uncharacterized protein [K03679]
* N7525_000984: uncharacterized protein [K03681]
* N7525_004364: uncharacterized protein [K04043]
* N7525_010646: uncharacterized protein [K04077; EC 5.6.1.7]
* N7525_006841: uncharacterized protein [K07573]
* N7525_001683: uncharacterized protein [K10643; EC 2.3.2.27]
* N7525_000496: uncharacterized protein [K11600]
* N7525_001506: uncharacterized protein [K12571; EC 3.1.13.4]
* N7525_008910: uncharacterized protein [K12580]
* N7525_004886: uncharacterized protein [K12581]
* N7525_005371: uncharacterized protein [K12584; EC 3.6.1.59]
* N7525_005682: uncharacterized protein [K12585; EC 3.1.13.-]
* N7525_004047: uncharacterized protein [K12586]
* N7525_006723: uncharacterized protein [K12587]
* N7525_001835: uncharacterized protein [K12589]
* N7525_008996: uncharacterized protein [K12590]
* N7525_001052: uncharacterized protein [K12591; EC 3.1.13.-]
* N7525_009190: uncharacterized protein [K12592]
* N7525_004515: uncharacterized protein [K12598; EC 5.6.2.6]
* N7525_004360: uncharacterized protein [K12599; EC 5.6.2.6]
* N7525_008825: uncharacterized protein [K12600]
* N7525_011494: uncharacterized protein [K12601]
* N7525_005934: uncharacterized protein [K12603; EC 3.1.13.4]
* N7525_003134: uncharacterized protein [K12604]
* N7525_010008: uncharacterized protein [K12605]
* N7525_005667: uncharacterized protein [K12606]
* N7525_002064: uncharacterized protein [K12608]
* N7525_010723: uncharacterized protein [K12609]
* N7525_007233: uncharacterized protein [K12613; EC 3.6.1.62]
* N7525_009279: uncharacterized protein [K12614; EC 5.6.2.7]
* N7525_006859: uncharacterized protein [K12615]
* N7525_007617: uncharacterized protein [K12617]
* N7525_008159: uncharacterized protein [K12618; EC 3.1.13.-]
* N7525_010545: uncharacterized protein [K12619; EC 3.1.13.-]
* N7525_009765: uncharacterized protein [K12620]
* N7525_002389: U6 snRNA-associated Sm-like protein LSm2 [K12621]
* N7525_006913: uncharacterized protein [K12622]
* N7525_009805: uncharacterized protein [K12623]
* N7525_006931: Ribonucleoprotein LSM domain eukaryotic/archaea-type [K12624]
* N7525_000087: uncharacterized protein [K12625]
* N7525_010481: uncharacterized protein [K12626]
* N7525_003084: uncharacterized protein [K12627]
* N7525_010844: uncharacterized protein [K13126]
* Pc16g09030: Pc16g09030 [K13126]
